A KEGG organism pathway
Organism: Edwardsiella tarda (Prokaryotes > Bacteria > Enterobacteria > Edwardsiella)
Genes are placed on KEGG's reference pathway by orthology. The organism may not use every step.

Interactions and regulation (reference wiring, genes placed by orthology):
* C18G peptide activates phoQ.
* phoQ activates phoP.
* phoP induces expression of pagP, ETAF_1203 [arnB], ETAF_1204 [arnC], ETAF_1205 [arnA], ETAF_1206 [arnD], pqaB, ETAF_1208 [arnE] and pmrM.
* ETAF_0348 [basS] activates ETAF_0349 [basR].
* ETAF_0349 [basR] induces expression of ETAF_1203 [arnB], ETAF_1204 [arnC], ETAF_1205 [arnA], ETAF_1206 [arnD], pqaB, ETAF_1208 [arnE], pmrM and ETAF_1130 [eptA].
* sapA binds sapB.
* sapD binds sapB.
* sapF binds sapC.
* ETAF_0709 [cutF] activates cpxA.
* cpxA activates cpxR.
* cpxR induces expression of ETAF_0656 [amiABC]/ETAF_0301 [amiABC]/ETAF_1052 [amiABC], ETAF_1671 [ldtA_B_C_E], ETAF_2511 [degP], dsbA/ETAF_3165 [dsbA] and ETAF_2940 [PPIA].
* ETAF_0942 [acrA] binds cmeB.
* The complex of ETAF_0942 [acrA] + cmeB binds ETAF_0163 [tolC].
* ETAF_0691 [lpxA] activates KDO2-lipid A.

Genes:
* phoQ (ETAF_1859): Sensor protein PhoQ [K07637; EC 2.7.13.3]
* phoP (ETAF_1858): Transcriptional regulatory protein PhoP [K07660]
* pagP (ETAF_2422): Lipid A acylation protein PagP [K12973; EC 2.3.1.251]
* ETAF_1203: UDP-4-amino-4-deoxy-L-arabinose--oxoglutarate aminotransferase [K07806; EC 2.6.1.87]
* ETAF_1204: Polymyxin resistance protein ArnC, glycosyl transferase [K10012; EC 2.4.2.53]
* ETAF_1205: Polymyxin resistance protein ArnA-DH, UDP-glucuronic acid decarboxylase [K10011; EC 2.1.2.13, 1.1.1.305]
* ETAF_1206: Polymyxin resistance protein PmrJ [K13014; EC 3.5.1.-]
* pqaB (ETAF_1207): Polymyxin resistance protein ArnT, undecaprenyl phosphate-alpha-L-Ara4N transferase PqaB [K07264; EC 2.4.2.43]
* ETAF_1208: Polymyxin resistance protein PmrL [K12962]
* pmrM (ETAF_1209): Polymyxin resistance protein PmrM [K12963]
* ETAF_0348: Sensor protein basS/pmrB [K07643; EC 2.7.13.3]
* ETAF_0349: Transcriptional regulatory protein basR/pmrA [K07771]
* ETAF_1130: Putative membrane protein [K03760; EC 2.7.8.43]
* sapA (ETAF_1684): ABC transporter, periplasmic peptide binding protein [K19226]
* sapB (ETAF_1685): Peptide transport system permease protein SapA [K19227]
* sapC (ETAF_1686): Peptide transport system permease protein SapC [K19228]
* sapD (ETAF_1687): Peptide transport system ATP-binding protein SapD [K19229]
* sapF (ETAF_1688): Peptide transport system ATP-binding protein SapF [K19230]
* ETAF_0709: Copper homeostasis protein CutF precursor / Lipoprotein NlpE [K06079]
* cpxA (ETAF_3116): Copper sensory histidine kinase CpxA [K07640; EC 2.7.13.3]
* cpxR (ETAF_3115): Copper-sensing two-component system response regulator CpxR [K07662]
* ETAF_0656: N-acetylmuramoyl-L-alanine amidase [K01448; EC 3.5.1.28]
* ETAF_0301: N-acetylmuramoyl-L-alanine amidase [K01448; EC 3.5.1.28]
* ETAF_1052: N-acetylmuramoyl-L-alanine amidase [K01448; EC 3.5.1.28]
* ETAF_1671: hypothetical protein [K19236]
* ETAF_2511: HtrA protease/chaperone protein [K04771; EC 3.4.21.107]
* dsbA (ETAF_0990): Periplasmic thiol:disulfide interchange protein DsbA [K03673; EC 1.8.4.15]
* ETAF_3165: Periplasmic thiol:disulfide interchange protein [K03673; EC 1.8.4.15]
* ETAF_2940: Peptidyl-prolyl cis-trans isomerase ppiA precursor [K03767; EC 5.2.1.8]
* ETAF_0942: multidrug efflux protein [K03585]
* cmeB (ETAF_0941): RND efflux system, inner membrane transporter CmeB [K18138]
* ETAF_0163: Type I secretion outer membrane protein, TolC precursor [K12340]
* ETAF_0691: Acyl-[acyl-carrier-protein]--UDP-N-acetylglucosamine O-acyltransferase [K00677; EC 2.3.1.129]

The pathway described above: Cationic antimicrobial peptide (CAMP) resistance - Edwardsiella tarda
KEGG pathway etd01503
Class: Human Diseases > Drug resistance: antimicrobial

Cationic antimicrobial peptides (CAMPs) play an important role in host defense against microbial infection and are key components of the innate immune response. These are found among all classes of life ranging from prokaryotes to humans. In addition to the natural peptides, thousands of synthetic variants have been produced. CAMPs weaken the integrity of the bacterial inner and outer membranes and subsequently kill bacterial cells. On the other hand, bacteria have developed a number of mechanisms against CAMPs. These resistance mechanisms include decreased affinity to CAMPs by substitution of anionic cell surface constituents with cationic molecules; biosynthesis and crosslinking of cell envelope components; external trapping mechanisms that bind or neutralize the CAMPs by direct secretion of proteins, or the release of CAMPs binding molecules from the host cell surface; membrane efflux pumps; and production of peptidases.
